Organism: Halobacillus locisalis. Proteins placed by automatic annotation (unreviewed entries).

Sub-pathway: phosphatidylglycerol from CDP-diacylglycerol
Step 1 of 2: CDP-diacylglycerol--glycerol-3-phosphate 1-phosphatidyltransferase (EC 2.7.8.5). Genes: pgsA (H0266_03905, A0A838CPX7)
  a CDP-1,2-diacyl-sn-glycerol + sn-glycerol 3-phosphate = a 1,2-diacyl-sn-glycero-3-phospho-(1'-sn-glycero-3'-phosphate) + CMP + H(+) [RHEA:12593]

Pathway: phosphatidylglycerol biosynthesis (phospholipid metabolism) in Halobacillus locisalis.
